Organism: Dyella solisilvae. Proteins placed by automatic annotation (unreviewed entries).

Sub-pathway: menaquinol from 1,4-dihydroxy-2-naphthoate
Step 2 of 2: demethylmenaquinone methyltransferase (EC 2.1.1.163); 2-methoxy-6-polyprenyl-1,4-benzoquinol methylase (EC 2.1.1.201). Genes: ubiE (DVT68_10020, A0A370K874)
  a 2-demethylmenaquinol + S-adenosyl-L-methionine = a menaquinol + S-adenosyl-L-homocysteine + H(+) [RHEA:42640]
  a 2-methoxy-6-(all-trans-polyprenyl)benzene-1,4-diol + S-adenosyl-L-methionine = a 5-methoxy-2-methyl-3-(all-trans-polyprenyl)benzene-1,4-diol + S-adenosyl-L-homocysteine + H(+) [RHEA:28286]

Pathway: menaquinone biosynthesis (quinol/quinone metabolism) in Dyella solisilvae.
